Organism: Coprinopsis cinerea okayama7#130. Proteins placed by automatic annotation (unreviewed entries).

Member: gluconokinase (EC 2.7.1.12). Genes: CC1G_02274 (A8N7L7)
  D-gluconate + ATP = 6-phospho-D-gluconate + ADP + H(+) [RHEA:19433]

Pathway: D-gluconate degradation (carbohydrate acid metabolism) in Coprinopsis cinerea okayama7#130.
